Peptidoglycan biosynthesis in [Ruminococcus] lactaris ATCC 29176

Class: Cell wall biogenesis. Proteins placed by automatic annotation (unreviewed entries).

Member: D-alanine--D-alanine ligase (EC 6.3.2.4). Genes: ddl (RUMLAC_01073, B5CNN3)
  2 D-alanine + ATP = D-alanyl-D-alanine + ADP + phosphate + H(+) [RHEA:11224]
Member: UDP-N-acetylmuramate dehydrogenase (EC 1.3.1.98). Genes: murB (RUMLAC_01370, B5CPH6)
  UDP-N-acetyl-alpha-D-muramate + NADP(+) = UDP-N-acetyl-3-O-(1-carboxyvinyl)-alpha-D-glucosamine + NADPH + H(+) [RHEA:12248]
Member: glutamate racemase (EC 5.1.1.3). Genes: murI (RUMLAC_02727, B5CTA4)
  L-glutamate = D-glutamate [RHEA:12813]
Member: UDP-N-acetylmuramoyl-L-alanine--D-glutamate ligase (EC 6.3.2.9). Genes: murD (RUMLAC_01313, B5CPC1)
  UDP-N-acetyl-alpha-D-muramoyl-L-alanine + D-glutamate + ATP = UDP-N-acetyl-alpha-D-muramoyl-L-alanyl-D-glutamate + ADP + phosphate + H(+) [RHEA:16429]
Member: UDP-N-acetylglucosamine 1-carboxyvinyltransferase (EC 2.5.1.7). Genes: murA (RUMLAC_00068, B5CKV4)
  phosphoenolpyruvate + UDP-N-acetyl-alpha-D-glucosamine = UDP-N-acetyl-3-O-(1-carboxyvinyl)-alpha-D-glucosamine + phosphate [RHEA:18681]
Member: UDP-N-acetylmuramate--L-alanine ligase (EC 6.3.2.8). Genes: murC (RUMLAC_02684, B5CT61)
  UDP-N-acetyl-alpha-D-muramate + L-alanine + ATP = UDP-N-acetyl-alpha-D-muramoyl-L-alanine + ADP + phosphate + H(+) [RHEA:23372]
Member: UDP-N-acetylmuramoyl-L-alanyl-D-glutamate--2,6-diaminopimelate ligase (EC 6.3.2.13). Genes: murE (RUMLAC_01139, B5CNU9)
  UDP-N-acetyl-alpha-D-muramoyl-L-alanyl-D-glutamate + meso-2,6-diaminopimelate + ATP = UDP-N-acetyl-alpha-D-muramoyl-L-alanyl-gamma-D-glutamyl-meso-2,6-diaminopimelate + ADP + phosphate + H(+) [RHEA:23676]
Member: peptidoglycan glycosyltransferase (EC 2.4.99.28). Genes: RUMLAC_01152 (B5CNW1)
  [GlcNAc-(1->4)-Mur2Ac(oyl-L-Ala-gamma-D-Glu-L-Lys-D-Ala-D-Ala)](n)-di-trans,octa-cis-undecaprenyl diphosphate + beta-D-GlcNAc-(1->4)-Mur2Ac(oyl-L-Ala-gamma-D-Glu-L-Lys-D-Ala-D-Ala)-di-trans,octa-cis-undecaprenyl diphosphate = [GlcNAc-(1->4)-Mur2Ac(oyl-L-Ala-gamma-D-Glu-L-Lys-D-Ala-D-Ala)](n+1)-di-trans,octa-cis-undecaprenyl diphosphate + di-trans,octa-cis-undecaprenyl diphosphate + H(+) [RHEA:23708]
Member: UDP-N-acetylmuramoyl-tripeptide--D-alanyl-D-alanine ligase (EC 6.3.2.10). Genes: murF (RUMLAC_01072, B5CNN2)
  D-alanyl-D-alanine + UDP-N-acetyl-alpha-D-muramoyl-L-alanyl-gamma-D-glutamyl-meso-2,6-diaminopimelate + ATP = UDP-N-acetyl-alpha-D-muramoyl-L-alanyl-gamma-D-glutamyl-meso-2,6-diaminopimeloyl-D-alanyl-D-alanine + ADP + phosphate + H(+) [RHEA:28374]
Member: phospho-N-acetylmuramoyl-pentapeptide-transferase (EC 2.7.8.13). Genes: mraY (RUMLAC_01312, B5CPC0)
  UDP-N-acetyl-alpha-D-muramoyl-L-alanyl-gamma-D-glutamyl-meso-2,6-diaminopimeloyl-D-alanyl-D-alanine + di-trans,octa-cis-undecaprenyl phosphate = di-trans,octa-cis-undecaprenyl diphospho-N-acetyl-alpha-D-muramoyl-L-alanyl-D-glutamyl-meso-2,6-diaminopimeloyl-D-alanyl-D-alanine + UMP [RHEA:28386]
Member: undecaprenyldiphospho-muramoylpentapeptide beta-N-acetylglucosaminyltransferase (EC 2.4.1.227). Genes: murG (RUMLAC_01020, B5CNI4)
  di-trans,octa-cis-undecaprenyl diphospho-N-acetyl-alpha-D-muramoyl-L-alanyl-D-glutamyl-meso-2,6-diaminopimeloyl-D-alanyl-D-alanine + UDP-N-acetyl-alpha-D-glucosamine = di-trans,octa-cis-undecaprenyl diphospho-[N-acetyl-alpha-D-glucosaminyl-(1->4)]-N-acetyl-alpha-D-muramoyl-L-alanyl-D-glutamyl-meso-2,6-diaminopimeloyl-D-alanyl-D-alanine + UDP + H(+) [RHEA:31227]
Other members. Genes: RUMLAC_00532 (B5CM58), dacF (RUMLAC_02264, B5CS13), RUMLAC_02269 (B5CS18), RUMLAC_02734 (B5CTB1)
